RNA polymerase - Campylobacter coli RM1875
KEGG pathway ccf03020
Organism: Campylobacter coli RM1875 (Prokaryotes > Bacteria > Campylobacterota > Campylobacter)
Genes are placed on KEGG's reference pathway by orthology. The organism may not use every step.
Class: Genetic Information Processing > Transcription

Genes
- YSQ_07450: DNA-directed RNA polymerase subunit beta [K03043; EC 2.7.7.6]
- YSQ_07445: DNA-directed RNA polymerase subunit beta' [K03046; EC 2.7.7.6]
- YSQ_00890: DNA-directed RNA polymerase subunit alpha [K03040; EC 2.7.7.6]
- YSQ_06370: DNA-directed RNA polymerase subunit omega [K03060; EC 2.7.7.6]
